A KEGG organism pathway
Organism: Simplicispira suum (Prokaryotes > Bacteria > Betaproteobacteria > Simplicispira)
Genes are placed on KEGG's reference pathway by orthology. The organism may not use every step.

Reaction sequence 1 (genes listed for only part of it)
Step 1: D-Glucose 1-phosphate => ADP-glucose. Reaction R00948. No gene is listed for this step.
Step 2: ADP-glucose => Amylose. Reaction R02421. No gene is listed for this step.
Step 3: Amylose <=> Starch (R02110, EC 2.4.1.18). Catalysed by 1,4-alpha-glucan branching enzyme: C6571_08010.
Step 4: Starch => Maltodextrin. Starch + n H2O <=> (n+1) Maltodextrin (R11261, EC 3.2.1.68). Catalysed by isoamylase: glgX (C6571_08030).
Step 5: Maltodextrin <=> 1-alpha-D-[(1->4)-alpha-D-Glucosyl](n-1)-alpha-D-glucopyranoside. Reaction R01824. No gene is listed for this step.
Step 6: 1-alpha-D-[(1->4)-alpha-D-Glucosyl](n-1)-alpha-D-glucopyranoside => alpha,alpha-Trehalose. 1-alpha-D-[(1->4)-alpha-D-Glucosyl](n-1)-alpha-D-glucopyranoside + H2O <=> alpha,alpha-Trehalose + Maltodextrin (R11256, EC 3.2.1.141). Catalysed by maltooligosyltrehalose trehalohydrolase: treZ (C6571_08035).

Reaction sequence 2
Step 1: Starch => D-Glucose 1-phosphate. Starch + Orthophosphate <=> Amylose + D-Glucose 1-phosphate (R02111, EC 2.4.1.1). Catalysed by glycogen phosphorylase: C6571_07740; 4-alpha-glucanotransferase: C6571_08040.
Step 2: D-Glucose 1-phosphate <=> D-Glucose 6-phosphate (R08639, EC 5.4.2.2). Catalysed by phosphoglucomutase: C6571_12885.

Further reactions
  D-Glucose 1-phosphate => UDP-glucose. UTP + D-Glucose 1-phosphate <=> Diphosphate + UDP-glucose (R00289, EC 2.7.7.9). Catalysed by UTP--glucose-1-phosphate uridylyltransferase: galU (C6571_12770).
  D-Glucose => D-Glucose 6-phosphate. ATP + D-Glucose <=> ADP + D-Glucose 6-phosphate (R00299, EC 2.7.1.2). Catalysed by glucokinase: C6571_04390.
  alpha,alpha-Trehalose => D-Glucose. alpha,alpha-Trehalose + H2O <=> 2 D-Glucose (R00010, EC 3.2.1.28). Catalysed by alpha,alpha-trehalase: treF (C6571_02175).
  D-Glucose 6-phosphate <=> D-Fructose 6-phosphate (R00771, EC 5.3.1.9). Catalysed by glucose-6-phosphate isomerase: C6571_04380, C6571_12895.
  UDP-glucose + D-Glucose 6-phosphate => alpha,alpha'-Trehalose 6-phosphate. UDP-glucose + alpha-D-Glucose 6-phosphate <=> UDP + alpha,alpha'-Trehalose 6-phosphate (R02737, EC 2.4.1.15). Catalysed by trehalose 6-phosphate synthase: C6571_09730.
  alpha,alpha'-Trehalose 6-phosphate => alpha,alpha-Trehalose. alpha,alpha'-Trehalose 6-phosphate + H2O <=> alpha,alpha-Trehalose + Orthophosphate (R02778, EC 3.1.3.12). Catalysed by trehalose 6-phosphate phosphatase: otsB (C6571_09735).
  alpha-Maltose 1-phosphate => Amylose. alpha-Maltose 1-phosphate + Amylose(n) <=> Orthophosphate + Amylose(n+2) (R09994, EC 2.4.99.16). Catalysed by starch synthase (maltosyl-transferring): C6571_08015.
  Starch <=> Dextrin + Maltose (R02112, EC 3.2.1.1). Catalysed by maltose alpha-D-glucosyltransferase / alpha-amylase: treS (C6571_08020).
  Maltose <=> alpha,alpha-Trehalose (R01557, EC 5.4.99.16). Catalysed by maltose alpha-D-glucosyltransferase / alpha-amylase: treS.
  Maltose => D-Glucose + Amylose. Amylose + n D-Glucose <=> n Maltose (R05196, EC 2.4.1.25). Catalysed by 4-alpha-glucanotransferase: C6571_08040.
  Maltodextrin => Maltose. Maltodextrin + H2O <=> Maltose (R11262, EC 3.2.1.1). Catalysed by maltose alpha-D-glucosyltransferase / alpha-amylase: treS.
  Sucrose 6'-phosphate => Sucrose. Sucrose 6'-phosphate + H2O <=> Sucrose + Orthophosphate (R00805, EC 3.1.3.24). Catalysed by sucrose-6-phosphatase: C6571_13440.

This pathway is Starch and sucrose metabolism - Simplicispira suum.
KEGG pathway simp00500
Class: Metabolism > Carbohydrate metabolism
